L-phenylalanine biosynthesis in Blastochloris tepida

Class: Amino-acid biosynthesis. Proteins placed by automatic annotation (unreviewed entries).

Sub-pathway: phenylpyruvate from prephenate
Step 1 of 1: prephenate dehydratase (EC 4.2.1.51). Genes: pheA (BLTE_35420, A0A348G5M4)
  prephenate + H(+) = 3-phenylpyruvate + CO2 + H2O [RHEA:21648]
